IMP biosynthesis via salvage pathway in Actinomarinicola tropica

Class: Purine metabolism. Proteins placed by automatic annotation (unreviewed entries).

Sub-pathway: IMP from hypoxanthine
Step 1 of 1: hypoxanthine phosphoribosyltransferase (EC 2.4.2.8). Genes: hpt (GH723_16105, A0A5Q2RKZ3), hpt (GH723_09215, A0A5Q2RME0)
  IMP + diphosphate = hypoxanthine + 5-phospho-alpha-D-ribose 1-diphosphate [RHEA:17973]
  GMP + diphosphate = guanine + 5-phospho-alpha-D-ribose 1-diphosphate [RHEA:25424]
